UDP-N-acetyl-alpha-D-glucosamine biosynthesis in Botryobasidium botryosum FD-172 SS1

Class: Nucleotide-sugar biosynthesis. Proteins placed by automatic annotation (unreviewed entries).

Sub-pathway: N-acetyl-alpha-D-glucosamine 1-phosphate from alpha-D-glucosamine 6-phosphate (route I)
Step 1 of 2: glucosamine-phosphate N-acetyltransferase (EC 2.3.1.4). Genes: BOTBODRAFT_35203 (A0A067MIY3)
  D-glucosamine 6-phosphate + acetyl-CoA = N-acetyl-D-glucosamine 6-phosphate + CoA + H(+) [RHEA:10292]
Step 2 of 2: phosphoacetylglucosamine mutase (EC 5.4.2.3). Genes: BOTBODRAFT_106575 (A0A067MML2)
  N-acetyl-alpha-D-glucosamine 1-phosphate = N-acetyl-D-glucosamine 6-phosphate [RHEA:23804]

Sub-pathway: alpha-D-glucosamine 6-phosphate from D-fructose 6-phosphate
Step 1 of 1: glutamine--fructose-6-phosphate transaminase (isomerizing) (EC 2.6.1.16). Genes: BOTBODRAFT_38856 (A0A067M673)
  D-fructose 6-phosphate + L-glutamine = D-glucosamine 6-phosphate + L-glutamate [RHEA:13237]

Not placed at a step:
Other members. Genes: BOTBODRAFT_37553 (A0A067MBA7)
